L-isoleucine biosynthesis in Actinocrinis puniceicyclus

Class: Amino-acid biosynthesis. Proteins placed by automatic annotation (unreviewed entries).

Sub-pathway: 2-oxobutanoate from pyruvate
Step 1 of 3: (R)-citramalate synthase (EC 2.3.3.21). Genes: cimA (KGA66_01900, A0A8J7WL44)
  pyruvate + acetyl-CoA + H2O = (3R)-citramalate + CoA + H(+) [RHEA:19045]

Sub-pathway: L-isoleucine from 2-oxobutanoate
Step 1 of 4: acetolactate synthase (EC 2.2.1.6). Genes: ilvN (KGA66_01940, A0A8J8B9F8), KGA66_01945 (A0A8J8BA76)
  2 pyruvate + H(+) = (2S)-2-acetolactate + CO2 [RHEA:25249]
Step 2 of 4: ketol-acid reductoisomerase (NADP(+)) (EC 1.1.1.86); ketol-acid reductoisomerase [NAD(P)(+)] (EC 1.1.1.383). Genes: ilvC (KGA66_01935, A0A8J8BB70)
  (2R)-2,3-dihydroxy-3-methylbutanoate + NADP(+) = (2S)-2-acetolactate + NADPH + H(+) [RHEA:22068]
  (2R,3R)-2,3-dihydroxy-3-methylpentanoate + NADP(+) = (S)-2-ethyl-2-hydroxy-3-oxobutanoate + NADPH + H(+) [RHEA:13493]
Step 3 of 4: dihydroxy-acid dehydratase (EC 4.2.1.9). Genes: ilvD (KGA66_02150, A0A8J7WIB9)
  (2R,3R)-2,3-dihydroxy-3-methylpentanoate = (S)-3-methyl-2-oxopentanoate + H2O [RHEA:27694]
  (2R)-2,3-dihydroxy-3-methylbutanoate = 3-methyl-2-oxobutanoate + H2O [RHEA:24809]
Step 4 of 4: branched-chain-amino-acid transaminase (EC 2.6.1.42). Genes: KGA66_01915 (A0A8J7WL85)
  L-valine + 2-oxoglutarate = 3-methyl-2-oxobutanoate + L-glutamate [RHEA:24813]
  L-isoleucine + 2-oxoglutarate = (S)-3-methyl-2-oxopentanoate + L-glutamate [RHEA:24801]
  L-leucine + 2-oxoglutarate = 4-methyl-2-oxopentanoate + L-glutamate [RHEA:18321]
